AMP biosynthesis via salvage pathway in Rheinheimera nanhaiensis E407-8

Class: Purine metabolism. Proteins placed by automatic annotation (unreviewed entries).

Sub-pathway: AMP from ADP
Step 1 of 1: adenylate kinase (EC 2.7.4.3). Genes: adk (RNAN_2357, I1DZ77)
  AMP + ATP = 2 ADP [RHEA:12973]

Sub-pathway: AMP from adenine
Step 1 of 1: adenine phosphoribosyltransferase (EC 2.4.2.7). Genes: apt (RNAN_2363, I1DZ83)
  AMP + diphosphate = 5-phospho-alpha-D-ribose 1-diphosphate + adenine [RHEA:16609]
